Lipoprotein biosynthesis (N-acyl transfer) in Cellulomonas algicola

Class: Protein modification. Proteins placed by automatic annotation (unreviewed entries).

Member: apolipoprotein N-acyltransferase (EC 2.3.1.269). Genes: lnt (CTKZ_04590, A0A401UW34)
  N-terminal S-1,2-diacyl-sn-glyceryl-L-cysteinyl-[lipoprotein] + a glycerophospholipid = N-acyl-S-1,2-diacyl-sn-glyceryl-L-cysteinyl-[lipoprotein] + a 2-acyl-sn-glycero-3-phospholipid + H(+) [RHEA:48228]
